Pathway: Tryptophan metabolism - Cryobacterium arcticum
KEGG pathway cart00380
Organism: Cryobacterium arcticum (Prokaryotes > Bacteria > Actinomycetota > Cryobacterium)
Derived from the reference map by orthology, which does not show that the pathway is active here.
Class: Metabolism > Amino acid metabolism

Reactions
L-Tryptophan => L-Formylkynurenine. L-Tryptophan + Oxygen <=> L-Formylkynurenine (R00678, EC 1.13.11.11). Catalysed by tryptophan 2,3-dioxygenase: PA27867_3223.
3-Hydroxy-L-kynurenine => 3-Hydroxyanthranilate. 3-Hydroxy-L-kynurenine + H2O <=> 3-Hydroxyanthranilate + L-Alanine (R02668, EC 3.7.1.3). Catalysed by kynureninase: PA27867_3225.
3-Hydroxyanthranilate => Cinnavalininate. 2 3-Hydroxyanthranilate + 4 Oxygen <=> Cinnavalininate + 2 Superoxide + 2 Hydrogen peroxide + 2 H+ (R02670, EC 1.11.1.6). Catalysed by catalase: PA27867_0737.
(Indol-3-yl)acetamide => Indole-3-acetate. (Indol-3-yl)acetamide + H2O <=> Indole-3-acetate + Ammonia (R03096, EC 3.5.1.4). Catalysed by amidase: PA27867_0733, PA27867_0991, PA27867_1456.
L-Formylkynurenine => Formylanthranilate. L-Formylkynurenine + H2O <=> Formylanthranilate + L-Alanine (R03936, EC 3.7.1.3). Catalysed by kynureninase: PA27867_3225.
L-Kynurenine => Anthranilate. L-Kynurenine + H2O <=> Anthranilate + L-Alanine (R00987, EC 3.7.1.3). Catalysed by kynureninase: PA27867_3225.
2-Oxoadipate => Glutaryl-CoA. 2-Oxoadipate + CoA + NAD+ <=> Glutaryl-CoA + CO2 + NADH + H+ (R01933, EC 1.2.1.-). Catalysed by dihydrolipoyl dehydrogenase: PA27867_1702.
Glutaryl-CoA => Crotonoyl-CoA. Glutaryl-CoA + Electron-transferring flavoprotein <=> Crotonoyl-CoA + Reduced electron-transferring flavoprotein + CO2 (R02488, EC 1.3.8.6). Catalysed by glutaryl-CoA dehydrogenase: PA27867_0644.
Acetoacetyl-CoA => Acetyl-CoA. 2 Acetyl-CoA <=> CoA + Acetoacetyl-CoA (R00238, EC 2.3.1.9). Catalysed by acetyl-CoA C-acetyltransferase: PA27867_0040, PA27867_1969.
